# Cobalamin transport and metabolism - Leptospira mayottensis
KEGG pathway lmay04980
Organism: Leptospira mayottensis (Prokaryotes > Bacteria > Spirochaetota > Leptospira)
Projected from a reference pathway through KEGG orthologs, so not all of it need apply to this organism.
Class: Organismal Systems > Digestive system

Interactions and regulation (reference wiring, genes placed by orthology)
- Key: -> activation, -| inhibition, => induced expression, =| repressed expression, --- binding, -+- dissociation, ..> indirect effect, -/- lost interaction, ... state change.
- DPV73_14905 [MMAB] -> Cob(II)alamin (binding/association)
- Cobamide coenzyme -> DPV73_18435 [MUT]/DPV73_18440 [MUT]
- Cobamide coenzyme --- DPV73_18445 [MMAA]
- DPV73_18445 [MMAA] --- DPV73_18435 [MUT]/DPV73_18440 [MUT]

Genes
- DPV73_14905: cob(I)yrinic acid a,c-diamide adenosyltransferase [K00798; EC 2.5.1.17]
- DPV73_18445: methylmalonyl Co-A mutase-associated GTPase MeaB [K07588; EC 3.6.5.-]
- DPV73_18435: methylmalonyl-CoA mutase [K01847; EC 5.4.99.2]
- DPV73_18440: methylmalonyl-CoA mutase [K01847; EC 5.4.99.2]
- DPV73_18635: methionine synthase [K00548; EC 2.1.1.13]
